Glycine, serine, alanine, and threonine metabolism in Imtechella halotolerans K1
Subsystem of EMBL GEMs Imtechella halotolerans K1, a genome-scale metabolic model of Imtechella halotolerans K1. It holds 3 reactions and 2 genes.
The model file names no subsystems; reactions are grouped by the subsystem or pathway that their identifiers have in BiGG, VMH, KEGG or MetaCyc, so a group may be only a fragment of its pathway.

reaction | equation | compartment | EC | gene rule | PMID
Glycine C acetyltransferase  irreversible | L-2-Amino-3-oxobutanoate + CoA → Acetyl-CoA + Glycine | cytosol | 2.3.1.37 | WP_008236549.1 | -
L-allo-Threonine Aldolase | L-Allo-threonine → Acetaldehyde + Glycine | cytosol | 4.1.2.5 | WP_008240747.1 | -
Threonine aldolase | L-Threonine → Acetaldehyde + Glycine | cytosol | 4.1.2.5 | WP_008240747.1 | -